Organism: Caldicellulosiruptor kronotskyensis 2002. Proteins placed by automatic annotation (unreviewed entries).

Sub-pathway: L-threonine from L-aspartate
Step 1 of 5: aspartate kinase (EC 2.7.2.4). Genes: Calkro_0731 (E4SEY5), Calkro_1565 (E4SF93)
  L-aspartate + ATP = 4-phospho-L-aspartate + ADP [RHEA:23776]
Step 2 of 5: aspartate-semialdehyde dehydrogenase (EC 1.2.1.11). Genes: asd (Calkro_1562, E4SF90)
  L-aspartate 4-semialdehyde + phosphate + NADP(+) = 4-phospho-L-aspartate + NADPH + H(+) [RHEA:24284]
Step 3 of 5: homoserine dehydrogenase (EC 1.1.1.3). Genes: Calkro_0733 (E4SEY7)
  L-homoserine + NADP(+) = L-aspartate 4-semialdehyde + NADPH + H(+) [RHEA:15761]
Step 4 of 5: homoserine kinase (EC 2.7.1.39). Genes: thrB (Calkro_0732, E4SEY6)
  L-homoserine + ATP = O-phospho-L-homoserine + ADP + H(+) [RHEA:13985]

Pathway: L-threonine biosynthesis (amino-acid biosynthesis) in Caldicellulosiruptor kronotskyensis 2002.
